Organism: Desulfurococcaceae archaeon MEX13E-LK6-19, genome GCA_029637525.1 (Crenarchaeota); 6 of 18 orthologous groups of one pathway present.

- GldA, Glycerol dehydrogenase (COG0371; EC 1.1.1.6): J4526_02330 (WFO75725.1, 355 aa)
  glycerol + NAD(+) = dihydroxyacetone + NADH + H(+)
- PksG, 3-hydroxy-3-methylglutaryl CoA synthase (COG3425; EC 2.3.3.10): J4526_04955 (WFO76183.1, 356 aa)
  acetoacetyl-CoA + acetyl-CoA + H2O = (3S)-3-hydroxy-3-methylglutaryl-CoA + CoA + H(+)
- HMG1, Hydroxymethylglutaryl-CoA reductase (COG1257; EC 1.1.1.34): J4526_00785 (WFO75469.1, 425 aa), J4526_04965 (WFO76185.1, 416 aa)
  (R)-mevalonate + 2 NADP(+) + CoA = (3S)-3-hydroxy-3-methylglutaryl-CoA + 2 NADPH + 2 H(+)
- ERG12, Mevalonate kinase (COG1577; EC 2.7.1.36): J4526_00060 (WFO75341.1, 314 aa)
  (R)-mevalonate + ATP = (R)-5-phosphomevalonate + ADP + H(+)
- LldD, Isopentenyl-diphosphate delta-isomerase (COG1304; EC 5.3.3.2): J4526_04020 (WFO76316.1, 373 aa)
  isopentenyl diphosphate = dimethylallyl diphosphate
- IspA, Geranylgeranyl pyrophosphate synthase (COG0142; EC 2.5.1.10): J4526_09415 (WFO75265.1, 362 aa)
  isopentenyl diphosphate + (2E)-geranyl diphosphate = (2E,6E)-farnesyl diphosphate + diphosphate
Not found in this genome: GlpA (COG0578), GpsA (COG0240), DAK1 (COG2376), ERG8 (COG3890), MVD1 (COG3407), Idi (COG1443), Dxr (COG0743), IspD (COG1211), IspE (COG1947), IspF (COG0245), IspG (COG0821), IspH (COG0761)

Pathway or system: Isoprenoid biosynthesis.
